ecModel_batch_improved (Yeast-Species-GEMs, ec_Tetrapisispora_phaffii_GEM): Glycerolipid metabolism (part 3 of 5)
Organism: Tetrapisispora phaffii
648 reactions and 28 genes.

234. PE (1-18:1, 2-16:1) diacylglycerol (1-18:0, 2-18:1) acyltransferase, ER membrane (reversible), EC 2.3.1.158
   triglyceride (1-18:0, 2-18:1, 3-16:1) + 1-acylglycerophosphoethanolamine (18:1) => diglyceride (1-18:0, 2-18:1) + phosphatidylethanolamine (1-18:1, 2-16:1)  (endoplasmic reticulum membrane)
   Genes: G8BT30_TETPH

235. PE (1-18:1, 2-16:1) diacylglycerol (1-18:0, 2-18:1) acyltransferase, ER membrane, EC 2.3.1.158
   diglyceride (1-18:0, 2-18:1) + phosphatidylethanolamine (1-18:1, 2-16:1) => triglyceride (1-18:0, 2-18:1, 3-16:1) + 1-acylglycerophosphoethanolamine (18:1)  (endoplasmic reticulum membrane)
   Genes: G8BT30_TETPH

236. PC (1-16:0, 2-16:1) diacylglycerol (1-18:0, 2-18:1) acyltransferase, ER membrane (reversible), EC 2.3.1.158
   triglyceride (1-18:0, 2-18:1, 3-16:1) + 1-acylglycerophosphocholine (16:0) => diglyceride (1-18:0, 2-18:1) + phosphatidylcholine (1-16:0, 2-16:1)  (endoplasmic reticulum membrane)
   Genes: G8BT30_TETPH

237. PE (1-16:0, 2-18:1) diacylglycerol (1-18:0, 2-18:1) acyltransferase, ER membrane, EC 2.3.1.158
   diglyceride (1-18:0, 2-18:1) + phosphatidylethanolamine (1-16:0, 2-18:1) => triglyceride (1-18:0, 2-18:1, 3-18:1) + 1-acylglycerophosphoethanolamine (16:0)  (endoplasmic reticulum membrane)
   Genes: G8BT30_TETPH

238. PE (1-16:1, 2-18:1) diacylglycerol (1-18:0, 2-18:1) acyltransferase, ER membrane (reversible), EC 2.3.1.158
   triglyceride (1-18:0, 2-18:1, 3-18:1) + 1-acylglycerophosphoethanolamine (16:1) => diglyceride (1-18:0, 2-18:1) + phosphatidylethanolamine (1-16:1, 2-18:1)  (endoplasmic reticulum membrane)
   Genes: G8BT30_TETPH

239. PE (1-16:1, 2-18:1) diacylglycerol (1-18:0, 2-18:1) acyltransferase, ER membrane, EC 2.3.1.158
   diglyceride (1-18:0, 2-18:1) + phosphatidylethanolamine (1-16:1, 2-18:1) => triglyceride (1-18:0, 2-18:1, 3-18:1) + 1-acylglycerophosphoethanolamine (16:1)  (endoplasmic reticulum membrane)
   Genes: G8BT30_TETPH

240. PE (1-18:0, 2-18:1) diacylglycerol (1-18:0, 2-18:1) acyltransferase, ER membrane (reversible), EC 2.3.1.158
   triglyceride (1-18:0, 2-18:1, 3-18:1) + 1-acylglycerophosphoethanolamine (18:0) => diglyceride (1-18:0, 2-18:1) + phosphatidylethanolamine (1-18:0, 2-18:1)  (endoplasmic reticulum membrane)
   Genes: G8BT30_TETPH

241. PE (1-18:0, 2-18:1) diacylglycerol (1-18:0, 2-18:1) acyltransferase, ER membrane, EC 2.3.1.158
   diglyceride (1-18:0, 2-18:1) + phosphatidylethanolamine (1-18:0, 2-18:1) => triglyceride (1-18:0, 2-18:1, 3-18:1) + 1-acylglycerophosphoethanolamine (18:0)  (endoplasmic reticulum membrane)
   Genes: G8BT30_TETPH

242. PE (1-18:1, 2-18:1) diacylglycerol (1-18:0, 2-18:1) acyltransferase, ER membrane (reversible), EC 2.3.1.158
   triglyceride (1-18:0, 2-18:1, 3-18:1) + 1-acylglycerophosphoethanolamine (18:1) => diglyceride (1-18:0, 2-18:1) + phosphatidylethanolamine (1-18:1, 2-18:1)  (endoplasmic reticulum membrane)
   Genes: G8BT30_TETPH

243. PE (1-18:1, 2-18:1) diacylglycerol (1-18:0, 2-18:1) acyltransferase, ER membrane, EC 2.3.1.158
   diglyceride (1-18:0, 2-18:1) + phosphatidylethanolamine (1-18:1, 2-18:1) => triglyceride (1-18:0, 2-18:1, 3-18:1) + 1-acylglycerophosphoethanolamine (18:1)  (endoplasmic reticulum membrane)
   Genes: G8BT30_TETPH

244. PC (1-16:0, 2-18:1) diacylglycerol (1-18:0, 2-18:1) acyltransferase, ER membrane (reversible), EC 2.3.1.158
   triglyceride (1-18:0, 2-18:1, 3-18:1) + 1-acylglycerophosphocholine (16:0) => diglyceride (1-18:0, 2-18:1) + phosphatidylcholine (1-16:0, 2-18:1)  (endoplasmic reticulum membrane)
   Genes: G8BT30_TETPH

245. PC (1-16:0, 2-16:1) diacylglycerol (1-18:0, 2-18:1) acyltransferase, ER membrane, EC 2.3.1.158
   diglyceride (1-18:0, 2-18:1) + phosphatidylcholine (1-16:0, 2-16:1) => triglyceride (1-18:0, 2-18:1, 3-16:1) + 1-acylglycerophosphocholine (16:0)  (endoplasmic reticulum membrane)
   Genes: G8BT30_TETPH

246. PC (1-18:0, 2-16:1) diacylglycerol (1-18:0, 2-18:1) acyltransferase, ER membrane (reversible), EC 2.3.1.158
   triglyceride (1-18:0, 2-18:1, 3-16:1) + 1-acylglycerophosphocholine (18:0) => diglyceride (1-18:0, 2-18:1) + phosphatidylcholine (1-18:0, 2-16:1)  (endoplasmic reticulum membrane)
   Genes: G8BT30_TETPH

247. PC (1-16:1, 2-16:1) diacylglycerol (1-18:0, 2-18:1) acyltransferase, ER membrane, EC 2.3.1.158
   diglyceride (1-18:0, 2-18:1) + phosphatidylcholine (1-16:1, 2-16:1) => triglyceride (1-18:0, 2-18:1, 3-16:1) + 1-acylglycerophosphocholine (16:1)  (endoplasmic reticulum membrane)
   Genes: G8BT30_TETPH

248. PC (1-18:1, 2-16:1) diacylglycerol (1-18:0, 2-18:1) acyltransferase, ER membrane (reversible), EC 2.3.1.158
   triglyceride (1-18:0, 2-18:1, 3-16:1) + 1-acylglycerophosphocholine (18:1) => diglyceride (1-18:0, 2-18:1) + phosphatidylcholine (1-18:1, 2-16:1)  (endoplasmic reticulum membrane)
   Genes: G8BT30_TETPH

249. PC (1-18:0, 2-16:1) diacylglycerol (1-18:0, 2-18:1) acyltransferase, ER membrane, EC 2.3.1.158
   diglyceride (1-18:0, 2-18:1) + phosphatidylcholine (1-18:0, 2-16:1) => triglyceride (1-18:0, 2-18:1, 3-16:1) + 1-acylglycerophosphocholine (18:0)  (endoplasmic reticulum membrane)
   Genes: G8BT30_TETPH

250. PC (1-18:0, 2-18:1) diacylglycerol (1-18:0, 2-18:1) acyltransferase, ER membrane (reversible), EC 2.3.1.158
   triglyceride (1-18:0, 2-18:1, 3-18:1) + 1-acylglycerophosphocholine (18:0) => diglyceride (1-18:0, 2-18:1) + phosphatidylcholine (1-18:0, 2-18:1)  (endoplasmic reticulum membrane)
   Genes: G8BT30_TETPH

251. PC (1-18:1, 2-16:1) diacylglycerol (1-18:0, 2-18:1) acyltransferase, ER membrane, EC 2.3.1.158
   diglyceride (1-18:0, 2-18:1) + phosphatidylcholine (1-18:1, 2-16:1) => triglyceride (1-18:0, 2-18:1, 3-16:1) + 1-acylglycerophosphocholine (18:1)  (endoplasmic reticulum membrane)
   Genes: G8BT30_TETPH

252. PC (1-18:1, 2-18:1) diacylglycerol (1-18:0, 2-18:1) acyltransferase, ER membrane (reversible), EC 2.3.1.158
   triglyceride (1-18:0, 2-18:1, 3-18:1) + 1-acylglycerophosphocholine (18:1) => diglyceride (1-18:0, 2-18:1) + phosphatidylcholine (1-18:1, 2-18:1)  (endoplasmic reticulum membrane)
   Genes: G8BT30_TETPH

253. PC (1-16:0, 2-18:1) diacylglycerol (1-18:0, 2-18:1) acyltransferase, ER membrane, EC 2.3.1.158
   diglyceride (1-18:0, 2-18:1) + phosphatidylcholine (1-16:0, 2-18:1) => triglyceride (1-18:0, 2-18:1, 3-18:1) + 1-acylglycerophosphocholine (16:0)  (endoplasmic reticulum membrane)
   Genes: G8BT30_TETPH

254. PC (1-16:1, 2-18:1) diacylglycerol (1-18:0, 2-18:1) acyltransferase, ER membrane (reversible), EC 2.3.1.158
   triglyceride (1-18:0, 2-18:1, 3-18:1) + 1-acylglycerophosphocholine (16:1) => diglyceride (1-18:0, 2-18:1) + phosphatidylcholine (1-16:1, 2-18:1)  (endoplasmic reticulum membrane)
   Genes: G8BT30_TETPH

255. PC (1-16:1, 2-18:1) diacylglycerol (1-18:0, 2-18:1) acyltransferase, ER membrane, EC 2.3.1.158
   diglyceride (1-18:0, 2-18:1) + phosphatidylcholine (1-16:1, 2-18:1) => triglyceride (1-18:0, 2-18:1, 3-18:1) + 1-acylglycerophosphocholine (16:1)  (endoplasmic reticulum membrane)
   Genes: G8BT30_TETPH

256. PC (1-16:1, 2-16:1) diacylglycerol (1-18:1, 2-18:1) acyltransferase, ER membrane (reversible), EC 2.3.1.158
   triglyceride (1-18:1, 2-18:1, 3-16:1) + 1-acylglycerophosphocholine (16:1) => diglyceride (1-18:1, 2-18:1) + phosphatidylcholine (1-16:1, 2-16:1)  (endoplasmic reticulum membrane)
   Genes: G8BT30_TETPH

257. diacylglycerol acyltransferase (1-18:1, 2-18:1, 3-16:0), ER membrane, EC 2.3.1.20, 2.3.1.22, 2.3.1.26
   palmitoyl-CoA + diglyceride (1-18:1, 2-18:1) => coenzyme A + triglyceride (1-18:1, 2-18:1, 3-16:0)  (endoplasmic reticulum membrane)
   Genes: G8BWH5_TETPH or G8BSE5_TETPH

258. diacylglycerol acyltransferase (1-18:1, 2-18:1, 3-16:1), ER membrane, EC 2.3.1.20, 2.3.1.22, 2.3.1.26
   palmitoleoyl-CoA(4-) + diglyceride (1-18:1, 2-18:1) => coenzyme A + triglyceride (1-18:1, 2-18:1, 3-16:1)  (endoplasmic reticulum membrane)
   Genes: G8BWH5_TETPH or G8BSE5_TETPH

259. PE (1-16:0, 2-16:1) diacylglycerol (1-18:1, 2-18:1) acyltransferase, ER membrane (reversible), EC 2.3.1.158
   triglyceride (1-18:1, 2-18:1, 3-16:1) + 1-acylglycerophosphoethanolamine (16:0) => diglyceride (1-18:1, 2-18:1) + phosphatidylethanolamine (1-16:0, 2-16:1)  (endoplasmic reticulum membrane)
   Genes: G8BT30_TETPH

260. diacylglycerol acyltransferase (1-18:1, 2-18:1, 3-18:0), ER membrane, EC 2.3.1.20, 2.3.1.22, 2.3.1.26
   stearoyl-CoA + diglyceride (1-18:1, 2-18:1) => coenzyme A + triglyceride (1-18:1, 2-18:1, 3-18:0)  (endoplasmic reticulum membrane)
   Genes: G8BWH5_TETPH or G8BSE5_TETPH

261. diacylglycerol acyltransferase (1-18:1, 2-18:1, 3-18:1), ER membrane, EC 2.3.1.20, 2.3.1.22, 2.3.1.26
   oleoyl-CoA + diglyceride (1-18:1, 2-18:1) => coenzyme A + triglyceride (1-18:1, 2-18:1, 3-18:1)  (endoplasmic reticulum membrane)
   Genes: G8BWH5_TETPH or G8BSE5_TETPH

262. PE (1-16:0, 2-18:1) diacylglycerol (1-18:1, 2-18:1) acyltransferase, ER membrane (reversible), EC 2.3.1.158
   triglyceride (1-18:1, 2-18:1, 3-18:1) + 1-acylglycerophosphoethanolamine (16:0) => diglyceride (1-18:1, 2-18:1) + phosphatidylethanolamine (1-16:0, 2-18:1)  (endoplasmic reticulum membrane)
   Genes: G8BT30_TETPH

263. PE (1-16:0, 2-16:1) diacylglycerol (1-18:1, 2-18:1) acyltransferase, ER membrane, EC 2.3.1.158
   diglyceride (1-18:1, 2-18:1) + phosphatidylethanolamine (1-16:0, 2-16:1) => triglyceride (1-18:1, 2-18:1, 3-16:1) + 1-acylglycerophosphoethanolamine (16:0)  (endoplasmic reticulum membrane)
   Genes: G8BT30_TETPH

264. PE (1-16:1, 2-16:1) diacylglycerol (1-18:1, 2-18:1) acyltransferase, ER membrane (reversible), EC 2.3.1.158
   triglyceride (1-18:1, 2-18:1, 3-16:1) + 1-acylglycerophosphoethanolamine (16:1) => diglyceride (1-18:1, 2-18:1) + phosphatidylethanolamine (1-16:1, 2-16:1)  (endoplasmic reticulum membrane)
   Genes: G8BT30_TETPH

265. PE (1-16:1, 2-16:1) diacylglycerol (1-18:1, 2-18:1) acyltransferase, ER membrane, EC 2.3.1.158
   diglyceride (1-18:1, 2-18:1) + phosphatidylethanolamine (1-16:1, 2-16:1) => triglyceride (1-18:1, 2-18:1, 3-16:1) + 1-acylglycerophosphoethanolamine (16:1)  (endoplasmic reticulum membrane)
   Genes: G8BT30_TETPH

266. PE (1-18:0, 2-16:1) diacylglycerol (1-18:1, 2-18:1) acyltransferase, ER membrane (reversible), EC 2.3.1.158
   triglyceride (1-18:1, 2-18:1, 3-16:1) + 1-acylglycerophosphoethanolamine (18:0) => diglyceride (1-18:1, 2-18:1) + phosphatidylethanolamine (1-18:0, 2-16:1)  (endoplasmic reticulum membrane)
   Genes: G8BT30_TETPH

267. PE (1-18:0, 2-16:1) diacylglycerol (1-18:1, 2-18:1) acyltransferase, ER membrane, EC 2.3.1.158
   diglyceride (1-18:1, 2-18:1) + phosphatidylethanolamine (1-18:0, 2-16:1) => triglyceride (1-18:1, 2-18:1, 3-16:1) + 1-acylglycerophosphoethanolamine (18:0)  (endoplasmic reticulum membrane)
   Genes: G8BT30_TETPH

268. PE (1-18:1, 2-16:1) diacylglycerol (1-18:1, 2-18:1) acyltransferase, ER membrane (reversible), EC 2.3.1.158
   triglyceride (1-18:1, 2-18:1, 3-16:1) + 1-acylglycerophosphoethanolamine (18:1) => diglyceride (1-18:1, 2-18:1) + phosphatidylethanolamine (1-18:1, 2-16:1)  (endoplasmic reticulum membrane)
   Genes: G8BT30_TETPH

269. PE (1-18:1, 2-16:1) diacylglycerol (1-18:1, 2-18:1) acyltransferase, ER membrane, EC 2.3.1.158
   diglyceride (1-18:1, 2-18:1) + phosphatidylethanolamine (1-18:1, 2-16:1) => triglyceride (1-18:1, 2-18:1, 3-16:1) + 1-acylglycerophosphoethanolamine (18:1)  (endoplasmic reticulum membrane)
   Genes: G8BT30_TETPH

270. PC (1-16:0, 2-16:1) diacylglycerol (1-18:1, 2-18:1) acyltransferase, ER membrane (reversible), EC 2.3.1.158
   triglyceride (1-18:1, 2-18:1, 3-16:1) + 1-acylglycerophosphocholine (16:0) => diglyceride (1-18:1, 2-18:1) + phosphatidylcholine (1-16:0, 2-16:1)  (endoplasmic reticulum membrane)
   Genes: G8BT30_TETPH

271. PE (1-16:0, 2-18:1) diacylglycerol (1-18:1, 2-18:1) acyltransferase, ER membrane, EC 2.3.1.158
   diglyceride (1-18:1, 2-18:1) + phosphatidylethanolamine (1-16:0, 2-18:1) => triglyceride (1-18:1, 2-18:1, 3-18:1) + 1-acylglycerophosphoethanolamine (16:0)  (endoplasmic reticulum membrane)
   Genes: G8BT30_TETPH

272. PE (1-16:1, 2-18:1) diacylglycerol (1-18:1, 2-18:1) acyltransferase, ER membrane (reversible), EC 2.3.1.158
   triglyceride (1-18:1, 2-18:1, 3-18:1) + 1-acylglycerophosphoethanolamine (16:1) => diglyceride (1-18:1, 2-18:1) + phosphatidylethanolamine (1-16:1, 2-18:1)  (endoplasmic reticulum membrane)
   Genes: G8BT30_TETPH

273. PE (1-16:1, 2-18:1) diacylglycerol (1-18:1, 2-18:1) acyltransferase, ER membrane, EC 2.3.1.158
   diglyceride (1-18:1, 2-18:1) + phosphatidylethanolamine (1-16:1, 2-18:1) => triglyceride (1-18:1, 2-18:1, 3-18:1) + 1-acylglycerophosphoethanolamine (16:1)  (endoplasmic reticulum membrane)
   Genes: G8BT30_TETPH

274. PE (1-18:0, 2-18:1) diacylglycerol (1-18:1, 2-18:1) acyltransferase, ER membrane (reversible), EC 2.3.1.158
   triglyceride (1-18:1, 2-18:1, 3-18:1) + 1-acylglycerophosphoethanolamine (18:0) => diglyceride (1-18:1, 2-18:1) + phosphatidylethanolamine (1-18:0, 2-18:1)  (endoplasmic reticulum membrane)
   Genes: G8BT30_TETPH

275. PE (1-18:0, 2-18:1) diacylglycerol (1-18:1, 2-18:1) acyltransferase, ER membrane, EC 2.3.1.158
   diglyceride (1-18:1, 2-18:1) + phosphatidylethanolamine (1-18:0, 2-18:1) => triglyceride (1-18:1, 2-18:1, 3-18:1) + 1-acylglycerophosphoethanolamine (18:0)  (endoplasmic reticulum membrane)
   Genes: G8BT30_TETPH

276. PE (1-18:1, 2-18:1) diacylglycerol (1-18:1, 2-18:1) acyltransferase, ER membrane (reversible), EC 2.3.1.158
   triglyceride (1-18:1, 2-18:1, 3-18:1) + 1-acylglycerophosphoethanolamine (18:1) => diglyceride (1-18:1, 2-18:1) + phosphatidylethanolamine (1-18:1, 2-18:1)  (endoplasmic reticulum membrane)
   Genes: G8BT30_TETPH

277. PE (1-18:1, 2-18:1) diacylglycerol (1-18:1, 2-18:1) acyltransferase, ER membrane, EC 2.3.1.158
   diglyceride (1-18:1, 2-18:1) + phosphatidylethanolamine (1-18:1, 2-18:1) => triglyceride (1-18:1, 2-18:1, 3-18:1) + 1-acylglycerophosphoethanolamine (18:1)  (endoplasmic reticulum membrane)
   Genes: G8BT30_TETPH

278. PC (1-16:0, 2-18:1) diacylglycerol (1-18:1, 2-18:1) acyltransferase, ER membrane (reversible), EC 2.3.1.158
   triglyceride (1-18:1, 2-18:1, 3-18:1) + 1-acylglycerophosphocholine (16:0) => diglyceride (1-18:1, 2-18:1) + phosphatidylcholine (1-16:0, 2-18:1)  (endoplasmic reticulum membrane)
   Genes: G8BT30_TETPH

279. PC (1-16:0, 2-16:1) diacylglycerol (1-18:1, 2-18:1) acyltransferase, ER membrane, EC 2.3.1.158
   diglyceride (1-18:1, 2-18:1) + phosphatidylcholine (1-16:0, 2-16:1) => triglyceride (1-18:1, 2-18:1, 3-16:1) + 1-acylglycerophosphocholine (16:0)  (endoplasmic reticulum membrane)
   Genes: G8BT30_TETPH

280. PC (1-18:0, 2-16:1) diacylglycerol (1-18:1, 2-18:1) acyltransferase, ER membrane (reversible), EC 2.3.1.158
   triglyceride (1-18:1, 2-18:1, 3-16:1) + 1-acylglycerophosphocholine (18:0) => diglyceride (1-18:1, 2-18:1) + phosphatidylcholine (1-18:0, 2-16:1)  (endoplasmic reticulum membrane)
   Genes: G8BT30_TETPH

281. PC (1-16:1, 2-16:1) diacylglycerol (1-18:1, 2-18:1) acyltransferase, ER membrane, EC 2.3.1.158
   diglyceride (1-18:1, 2-18:1) + phosphatidylcholine (1-16:1, 2-16:1) => triglyceride (1-18:1, 2-18:1, 3-16:1) + 1-acylglycerophosphocholine (16:1)  (endoplasmic reticulum membrane)
   Genes: G8BT30_TETPH

282. PC (1-18:1, 2-16:1) diacylglycerol (1-18:1, 2-18:1) acyltransferase, ER membrane (reversible), EC 2.3.1.158
   triglyceride (1-18:1, 2-18:1, 3-16:1) + 1-acylglycerophosphocholine (18:1) => diglyceride (1-18:1, 2-18:1) + phosphatidylcholine (1-18:1, 2-16:1)  (endoplasmic reticulum membrane)
   Genes: G8BT30_TETPH

283. PC (1-18:0, 2-16:1) diacylglycerol (1-18:1, 2-18:1) acyltransferase, ER membrane, EC 2.3.1.158
   diglyceride (1-18:1, 2-18:1) + phosphatidylcholine (1-18:0, 2-16:1) => triglyceride (1-18:1, 2-18:1, 3-16:1) + 1-acylglycerophosphocholine (18:0)  (endoplasmic reticulum membrane)
   Genes: G8BT30_TETPH

284. PC (1-18:0, 2-18:1) diacylglycerol (1-18:1, 2-18:1) acyltransferase, ER membrane (reversible), EC 2.3.1.158
   triglyceride (1-18:1, 2-18:1, 3-18:1) + 1-acylglycerophosphocholine (18:0) => diglyceride (1-18:1, 2-18:1) + phosphatidylcholine (1-18:0, 2-18:1)  (endoplasmic reticulum membrane)
   Genes: G8BT30_TETPH

285. PC (1-18:1, 2-16:1) diacylglycerol (1-18:1, 2-18:1) acyltransferase, ER membrane, EC 2.3.1.158
   diglyceride (1-18:1, 2-18:1) + phosphatidylcholine (1-18:1, 2-16:1) => triglyceride (1-18:1, 2-18:1, 3-16:1) + 1-acylglycerophosphocholine (18:1)  (endoplasmic reticulum membrane)
   Genes: G8BT30_TETPH

286. PC (1-18:1, 2-18:1) diacylglycerol (1-18:1, 2-18:1) acyltransferase, ER membrane (reversible), EC 2.3.1.158
   triglyceride (1-18:1, 2-18:1, 3-18:1) + 1-acylglycerophosphocholine (18:1) => diglyceride (1-18:1, 2-18:1) + phosphatidylcholine (1-18:1, 2-18:1)  (endoplasmic reticulum membrane)
   Genes: G8BT30_TETPH

287. PC (1-16:0, 2-18:1) diacylglycerol (1-18:1, 2-18:1) acyltransferase, ER membrane, EC 2.3.1.158
   diglyceride (1-18:1, 2-18:1) + phosphatidylcholine (1-16:0, 2-18:1) => triglyceride (1-18:1, 2-18:1, 3-18:1) + 1-acylglycerophosphocholine (16:0)  (endoplasmic reticulum membrane)
   Genes: G8BT30_TETPH

288. PC (1-16:1, 2-18:1) diacylglycerol (1-18:1, 2-18:1) acyltransferase, ER membrane (reversible), EC 2.3.1.158
   triglyceride (1-18:1, 2-18:1, 3-18:1) + 1-acylglycerophosphocholine (16:1) => diglyceride (1-18:1, 2-18:1) + phosphatidylcholine (1-16:1, 2-18:1)  (endoplasmic reticulum membrane)
   Genes: G8BT30_TETPH

289. PC (1-16:1, 2-18:1) diacylglycerol (1-18:1, 2-18:1) acyltransferase, ER membrane, EC 2.3.1.158
   diglyceride (1-18:1, 2-18:1) + phosphatidylcholine (1-16:1, 2-18:1) => triglyceride (1-18:1, 2-18:1, 3-18:1) + 1-acylglycerophosphocholine (16:1)  (endoplasmic reticulum membrane)
   Genes: G8BT30_TETPH

290. PC (1-18:0, 2-18:1) diacylglycerol (1-18:1, 2-18:1) acyltransferase, ER membrane, EC 2.3.1.158
   diglyceride (1-18:1, 2-18:1) + phosphatidylcholine (1-18:0, 2-18:1) => triglyceride (1-18:1, 2-18:1, 3-18:1) + 1-acylglycerophosphocholine (18:0)  (endoplasmic reticulum membrane)
   Genes: G8BT30_TETPH

291. PC (1-18:1, 2-18:1) diacylglycerol (1-18:1, 2-18:1) acyltransferase, ER membrane, EC 2.3.1.158
   diglyceride (1-18:1, 2-18:1) + phosphatidylcholine (1-18:1, 2-18:1) => triglyceride (1-18:1, 2-18:1, 3-18:1) + 1-acylglycerophosphocholine (18:1)  (endoplasmic reticulum membrane)
   Genes: G8BT30_TETPH

292. PC (1-18:1, 2-18:1) diacylglycerol (1-16:0, 2-16:1) acyltransferase, ER membrane, EC 2.3.1.158
   diglyceride (1-16:0, 2-16:1) + phosphatidylcholine (1-18:1, 2-18:1) => triglyceride (1-16:0, 2-16:1, 3-18:1) + 1-acylglycerophosphocholine (18:1)  (endoplasmic reticulum membrane)
   Genes: G8BT30_TETPH

293. PC (1-18:1, 2-18:1) diacylglycerol (1-16:1, 2-16:1) acyltransferase, ER membrane, EC 2.3.1.158
   diglyceride (1-16:1, 2-16:1) + phosphatidylcholine (1-18:1, 2-18:1) => triglyceride (1-16:1, 2-16:1, 3-18:1) + 1-acylglycerophosphocholine (18:1)  (endoplasmic reticulum membrane)
   Genes: G8BT30_TETPH

294. PC (1-18:1, 2-18:1) diacylglycerol (1-18:0, 2-16:1) acyltransferase, ER membrane, EC 2.3.1.158
   diglyceride (1-18:0, 2-16:1) + phosphatidylcholine (1-18:1, 2-18:1) => triglyceride (1-18:0, 2-16:1, 3-18:1) + 1-acylglycerophosphocholine (18:1)  (endoplasmic reticulum membrane)
   Genes: G8BT30_TETPH

295. PC (1-18:1, 2-18:1) diacylglycerol (1-18:1, 2-16:1) acyltransferase, ER membrane, EC 2.3.1.158
   diglyceride (1-18:1, 2-16:1) + phosphatidylcholine (1-18:1, 2-18:1) => triglyceride (1-18:1, 2-16:1, 3-18:1) + 1-acylglycerophosphocholine (18:1)  (endoplasmic reticulum membrane)
   Genes: G8BT30_TETPH

296. PC (1-18:1, 2-18:1) diacylglycerol (1-16:0, 2-18:1) acyltransferase, ER membrane, EC 2.3.1.158
   diglyceride (1-16:0, 2-18:1) + phosphatidylcholine (1-18:1, 2-18:1) => triglyceride (1-16:0, 2-18:1, 3-18:1) + 1-acylglycerophosphocholine (18:1)  (endoplasmic reticulum membrane)
   Genes: G8BT30_TETPH

297. PC (1-18:1, 2-18:1) diacylglycerol (1-16:1, 2-18:1) acyltransferase, ER membrane, EC 2.3.1.158
   diglyceride (1-16:1, 2-18:1) + phosphatidylcholine (1-18:1, 2-18:1) => triglyceride (1-16:1, 2-18:1, 3-18:1) + 1-acylglycerophosphocholine (18:1)  (endoplasmic reticulum membrane)
   Genes: G8BT30_TETPH

298. PC (1-18:1, 2-18:1) diacylglycerol (1-18:0, 2-18:1) acyltransferase, ER membrane, EC 2.3.1.158
   diglyceride (1-18:0, 2-18:1) + phosphatidylcholine (1-18:1, 2-18:1) => triglyceride (1-18:0, 2-18:1, 3-18:1) + 1-acylglycerophosphocholine (18:1)  (endoplasmic reticulum membrane)
   Genes: G8BT30_TETPH

299. PC (1-18:0, 2-18:1) diacylglycerol (1-16:1, 2-16:1) acyltransferase, ER membrane, EC 2.3.1.158
   diglyceride (1-16:1, 2-16:1) + phosphatidylcholine (1-18:0, 2-18:1) => triglyceride (1-16:1, 2-16:1, 3-18:1) + 1-acylglycerophosphocholine (18:0)  (endoplasmic reticulum membrane)
   Genes: G8BT30_TETPH

300. PC (1-18:0, 2-18:1) diacylglycerol (1-18:0, 2-16:1) acyltransferase, ER membrane, EC 2.3.1.158
   diglyceride (1-18:0, 2-16:1) + phosphatidylcholine (1-18:0, 2-18:1) => triglyceride (1-18:0, 2-16:1, 3-18:1) + 1-acylglycerophosphocholine (18:0)  (endoplasmic reticulum membrane)
   Genes: G8BT30_TETPH

301. PC (1-18:0, 2-18:1) diacylglycerol (1-18:1, 2-16:1) acyltransferase, ER membrane, EC 2.3.1.158
   diglyceride (1-18:1, 2-16:1) + phosphatidylcholine (1-18:0, 2-18:1) => triglyceride (1-18:1, 2-16:1, 3-18:1) + 1-acylglycerophosphocholine (18:0)  (endoplasmic reticulum membrane)
   Genes: G8BT30_TETPH

302. PC (1-18:0, 2-18:1) diacylglycerol (1-16:0, 2-18:1) acyltransferase, ER membrane, EC 2.3.1.158
   diglyceride (1-16:0, 2-18:1) + phosphatidylcholine (1-18:0, 2-18:1) => triglyceride (1-16:0, 2-18:1, 3-18:1) + 1-acylglycerophosphocholine (18:0)  (endoplasmic reticulum membrane)
   Genes: G8BT30_TETPH

303. PC (1-18:0, 2-18:1) diacylglycerol (1-16:1, 2-18:1) acyltransferase, ER membrane, EC 2.3.1.158
   diglyceride (1-16:1, 2-18:1) + phosphatidylcholine (1-18:0, 2-18:1) => triglyceride (1-16:1, 2-18:1, 3-18:1) + 1-acylglycerophosphocholine (18:0)  (endoplasmic reticulum membrane)
   Genes: G8BT30_TETPH

304. PC (1-18:0, 2-18:1) diacylglycerol (1-18:0, 2-18:1) acyltransferase, ER membrane, EC 2.3.1.158
   diglyceride (1-18:0, 2-18:1) + phosphatidylcholine (1-18:0, 2-18:1) => triglyceride (1-18:0, 2-18:1, 3-18:1) + 1-acylglycerophosphocholine (18:0)  (endoplasmic reticulum membrane)
   Genes: G8BT30_TETPH

305. 1-acyl-sn-glycerol-3-phosphate acyltransferase (1-16:0, 2-18:1), ER membrane (arm)
   oleoyl-CoA + 1-acyl-sn-glycerol 3-phosphate (16:0) => pmet_r_2333  (endoplasmic reticulum membrane)
   Genes: G8BQG6_TETPH or G8BUF4_TETPH or G8BPH9_TETPH

306. 1-acyl-sn-glycerol-3-phosphate acyltransferase (1-16:0, 2-18:1), ER membrane (No1)
   pmet_r_2333 [endoplasmic reticulum membrane] + 0.0037037 prot_G8BQG6 [cytoplasm] => coenzyme A [endoplasmic reticulum membrane] + phosphatidate (1-16:0, 2-18:1) [endoplasmic reticulum membrane]
   Genes: G8BQG6_TETPH

307. PA phosphatase (1-16:0, 2-18:1), ER membrane, EC 3.1.3.4
   H2O + phosphatidate (1-16:0, 2-18:1) => phosphate + diglyceride (1-16:0, 2-18:1)  (endoplasmic reticulum membrane)
   Genes: G8BQK7_TETPH

308. 1-acyl-sn-glycerol-3-phosphate acyltransferase (1-16:0, 2-18:1), ER membrane (No2)
   pmet_r_2333 [endoplasmic reticulum membrane] + 0.0037037 prot_G8BUF4 [cytoplasm] => coenzyme A [endoplasmic reticulum membrane] + phosphatidate (1-16:0, 2-18:1) [endoplasmic reticulum membrane]
   Genes: G8BUF4_TETPH

309. 1-acyl-sn-glycerol-3-phosphate acyltransferase (1-16:0, 2-18:1), ER membrane (No3)
   pmet_r_2333 [endoplasmic reticulum membrane] + 0.0037037 prot_G8BPH9 [cytoplasm] => coenzyme A [endoplasmic reticulum membrane] + phosphatidate (1-16:0, 2-18:1) [endoplasmic reticulum membrane]
   Genes: G8BPH9_TETPH

310. glycerol-3-phosphate acyltransferase (16:1), ER membrane, EC 2.3.1.15, 2.3.1.42
   palmitoleoyl-CoA(4-) + glycerol 3-phosphate => coenzyme A + 1-acyl-sn-glycerol 3-phosphate (16:1)  (endoplasmic reticulum membrane)
   Genes: G8BZH3_TETPH or G8BYK6_TETPH

311. 1-acyl-sn-glycerol-3-phosphate acyltransferase (1-16:1, 2-16:1), ER membrane, EC 2.3.1.23, 2.3.1.51
   palmitoleoyl-CoA(4-) + 1-acyl-sn-glycerol 3-phosphate (16:1) => coenzyme A + phosphatidate (1-16:1, 2-16:1)  (endoplasmic reticulum membrane)
   Genes: G8BUF4_TETPH

312. PA phosphatase (1-16:1, 2-16:1), ER membrane, EC 3.1.3.4
   H2O + phosphatidate (1-16:1, 2-16:1) => phosphate + diglyceride (1-16:1, 2-16:1)  (endoplasmic reticulum membrane)
   Genes: G8BQK7_TETPH

313. 1-acyl-sn-glycerol-3-phosphate acyltransferase (1-16:1, 2-18:1), ER membrane (arm)
   oleoyl-CoA + 1-acyl-sn-glycerol 3-phosphate (16:1) => pmet_r_2335  (endoplasmic reticulum membrane)
   Genes: G8BQG6_TETPH or G8BUF4_TETPH or G8BPH9_TETPH

314. 1-acyl-sn-glycerol-3-phosphate acyltransferase (1-16:1, 2-18:1), ER membrane (No1)
   0.0037037 prot_G8BQG6 [cytoplasm] + pmet_r_2335 [endoplasmic reticulum membrane] => coenzyme A [endoplasmic reticulum membrane] + phosphatidate (1-16:1, 2-18:1) [endoplasmic reticulum membrane]
   Genes: G8BQG6_TETPH

315. PA phosphatase (1-16:1, 2-18:1), ER membrane, EC 3.1.3.4
   H2O + phosphatidate (1-16:1, 2-18:1) => phosphate + diglyceride (1-16:1, 2-18:1)  (endoplasmic reticulum membrane)
   Genes: G8BQK7_TETPH

316. 1-acyl-sn-glycerol-3-phosphate acyltransferase (1-16:1, 2-18:1), ER membrane (No2)
   0.0037037 prot_G8BUF4 [cytoplasm] + pmet_r_2335 [endoplasmic reticulum membrane] => coenzyme A [endoplasmic reticulum membrane] + phosphatidate (1-16:1, 2-18:1) [endoplasmic reticulum membrane]
   Genes: G8BUF4_TETPH

317. 1-acyl-sn-glycerol-3-phosphate acyltransferase (1-16:1, 2-18:1), ER membrane (No3)
   0.0037037 prot_G8BPH9 [cytoplasm] + pmet_r_2335 [endoplasmic reticulum membrane] => coenzyme A [endoplasmic reticulum membrane] + phosphatidate (1-16:1, 2-18:1) [endoplasmic reticulum membrane]
   Genes: G8BPH9_TETPH

318. glycerol-3-phosphate acyltransferase (18:0), ER membrane, EC 2.3.1.15, 2.3.1.42
   stearoyl-CoA + glycerol 3-phosphate => coenzyme A + 1-acyl-sn-glycerol 3-phosphate (18:0)  (endoplasmic reticulum membrane)
   Genes: G8BZH3_TETPH or G8BYK6_TETPH

319. 1-acyl-sn-glycerol-3-phosphate acyltransferase (1-18:0, 2-16:1), ER membrane, EC 2.3.1.23, 2.3.1.51
   palmitoleoyl-CoA(4-) + 1-acyl-sn-glycerol 3-phosphate (18:0) => coenzyme A + phosphatidate (1-18:0, 2-16:1)  (endoplasmic reticulum membrane)
   Genes: G8BUF4_TETPH

320. PA phosphatase (1-18:0, 2-16:1), ER membrane, EC 3.1.3.4
   H2O + phosphatidate (1-18:0, 2-16:1) => phosphate + diglyceride (1-18:0, 2-16:1)  (endoplasmic reticulum membrane)
   Genes: G8BQK7_TETPH

321. 1-acyl-sn-glycerol-3-phosphate acyltransferase (1-18:0, 2-18:1), ER membrane (arm)
   oleoyl-CoA + 1-acyl-sn-glycerol 3-phosphate (18:0) => pmet_r_2337  (endoplasmic reticulum membrane)
   Genes: G8BQG6_TETPH or G8BUF4_TETPH or G8BPH9_TETPH

322. 1-acyl-sn-glycerol-3-phosphate acyltransferase (1-18:0, 2-18:1), ER membrane (No1)
   0.0037037 prot_G8BQG6 [cytoplasm] + pmet_r_2337 [endoplasmic reticulum membrane] => coenzyme A [endoplasmic reticulum membrane] + phosphatidate (1-18:0, 2-18:1) [endoplasmic reticulum membrane]
   Genes: G8BQG6_TETPH

323. PA phosphatase (1-18:0, 2-18:1), ER membrane, EC 3.1.3.4
   H2O + phosphatidate (1-18:0, 2-18:1) => phosphate + diglyceride (1-18:0, 2-18:1)  (endoplasmic reticulum membrane)
   Genes: G8BQK7_TETPH

324. 1-acyl-sn-glycerol-3-phosphate acyltransferase (1-18:0, 2-18:1), ER membrane (No2)
   0.0037037 prot_G8BUF4 [cytoplasm] + pmet_r_2337 [endoplasmic reticulum membrane] => coenzyme A [endoplasmic reticulum membrane] + phosphatidate (1-18:0, 2-18:1) [endoplasmic reticulum membrane]
   Genes: G8BUF4_TETPH

325. 1-acyl-sn-glycerol-3-phosphate acyltransferase (1-18:0, 2-18:1), ER membrane (No3)
   0.0037037 prot_G8BPH9 [cytoplasm] + pmet_r_2337 [endoplasmic reticulum membrane] => coenzyme A [endoplasmic reticulum membrane] + phosphatidate (1-18:0, 2-18:1) [endoplasmic reticulum membrane]
   Genes: G8BPH9_TETPH

326. glycerol-3-phosphate acyltransferase (18:1), ER membrane, EC 2.3.1.15, 2.3.1.42
   oleoyl-CoA + glycerol 3-phosphate => coenzyme A + 1-acyl-sn-glycerol 3-phosphate (18:1)  (endoplasmic reticulum membrane)
   Genes: G8BZH3_TETPH or G8BYK6_TETPH

327. 1-acyl-sn-glycerol-3-phosphate acyltransferase (1-18:1, 2-16:1), ER membrane, EC 2.3.1.23, 2.3.1.51
   palmitoleoyl-CoA(4-) + 1-acyl-sn-glycerol 3-phosphate (18:1) => coenzyme A + phosphatidate (1-18:1, 2-16:1)  (endoplasmic reticulum membrane)
   Genes: G8BUF4_TETPH

328. PA phosphatase (1-18:1, 2-16:1), ER membrane, EC 3.1.3.4
   H2O + phosphatidate (1-18:1, 2-16:1) => phosphate + diglyceride (1-18:1, 2-16:1)  (endoplasmic reticulum membrane)
   Genes: G8BQK7_TETPH

329. 1-acyl-sn-glycerol-3-phosphate acyltransferase (1-18:1, 2-18:1), ER membrane (arm)
   oleoyl-CoA + 1-acyl-sn-glycerol 3-phosphate (18:1) => pmet_r_2339  (endoplasmic reticulum membrane)
   Genes: G8BQG6_TETPH or G8BUF4_TETPH or G8BPH9_TETPH

330. 1-acyl-sn-glycerol-3-phosphate acyltransferase (1-18:1, 2-18:1), ER membrane (No1)
   0.0037037 prot_G8BQG6 [cytoplasm] + pmet_r_2339 [endoplasmic reticulum membrane] => coenzyme A [endoplasmic reticulum membrane] + phosphatidate (1-18:1, 2-18:1) [endoplasmic reticulum membrane]
   Genes: G8BQG6_TETPH

331. PA phosphatase (1-18:1, 2-18:1), ER membrane, EC 3.1.3.4
   H2O + phosphatidate (1-18:1, 2-18:1) => phosphate + diglyceride (1-18:1, 2-18:1)  (endoplasmic reticulum membrane)
   Genes: G8BQK7_TETPH

332. 1-acyl-sn-glycerol-3-phosphate acyltransferase (1-18:1, 2-18:1), ER membrane (No2)
   0.0037037 prot_G8BUF4 [cytoplasm] + pmet_r_2339 [endoplasmic reticulum membrane] => coenzyme A [endoplasmic reticulum membrane] + phosphatidate (1-18:1, 2-18:1) [endoplasmic reticulum membrane]
   Genes: G8BUF4_TETPH

333. 1-acyl-sn-glycerol-3-phosphate acyltransferase (1-18:1, 2-18:1), ER membrane (No3)
   0.0037037 prot_G8BPH9 [cytoplasm] + pmet_r_2339 [endoplasmic reticulum membrane] => coenzyme A [endoplasmic reticulum membrane] + phosphatidate (1-18:1, 2-18:1) [endoplasmic reticulum membrane]
   Genes: G8BPH9_TETPH

334. dihydroxyacetone phosphate acyltransferase (16:0), ER membrane, EC 2.3.1.15, 2.3.1.42
   palmitoyl-CoA + dihydroxyacetone phosphate => coenzyme A + acylglycerone phosphate (16:0)  (endoplasmic reticulum membrane)
   Genes: G8BZH3_TETPH or G8BYK6_TETPH

335. dihydroxyacetone phosphate acyltransferase (16:1), ER membrane, EC 2.3.1.15, 2.3.1.42
   palmitoleoyl-CoA(4-) + dihydroxyacetone phosphate => coenzyme A + acylglycerone phosphate (16:1)  (endoplasmic reticulum membrane)
   Genes: G8BZH3_TETPH or G8BYK6_TETPH

336. dihydroxyacetone phosphate acyltransferase (18:0), ER membrane, EC 2.3.1.15, 2.3.1.42
   stearoyl-CoA + dihydroxyacetone phosphate => coenzyme A + acylglycerone phosphate (18:0)  (endoplasmic reticulum membrane)
   Genes: G8BZH3_TETPH or G8BYK6_TETPH

337. dihydroxyacetone phosphate acyltransferase (18:1), ER membrane, EC 2.3.1.15, 2.3.1.42
   oleoyl-CoA + dihydroxyacetone phosphate => coenzyme A + acylglycerone phosphate (18:1)  (endoplasmic reticulum membrane)
   Genes: G8BZH3_TETPH or G8BYK6_TETPH

338. glycerol-3-phosphate acyltransferase (16:0), lipid particle, EC 2.3.1.15, 2.3.1.42
   glycerol 3-phosphate + palmitoyl-CoA => coenzyme A + 1-acyl-sn-glycerol 3-phosphate (16:0)  (lipid particle)
   Genes: G8BZH3_TETPH or G8BYK6_TETPH

339. 1-acyl-sn-glycerol-3-phosphate acyltransferase (1-16:0, 2-18:1), lipid particle (arm)
   oleoyl-CoA + 1-acyl-sn-glycerol 3-phosphate (16:0) => pmet_r_2340  (lipid particle)
   Genes: G8BQG6_TETPH or G8BVF0_TETPH or G8BPH9_TETPH or G8BX42_TETPH

340. 1-acyl-sn-glycerol-3-phosphate acyltransferase (1-16:0, 2-18:1), lipid particle (No1)
   0.0037037 prot_G8BQG6 [cytoplasm] + pmet_r_2340 [lipid particle] => coenzyme A [lipid particle] + phosphatidate (1-16:0, 2-18:1) [lipid particle]
   Genes: G8BQG6_TETPH

341. 1-acyl-sn-glycerol-3-phosphate acyltransferase (1-16:0, 2-18:1), lipid particle (No2)
   pmet_r_2340 [lipid particle] + 0.00015579 prot_G8BVF0 [cytoplasm] => coenzyme A [lipid particle] + phosphatidate (1-16:0, 2-18:1) [lipid particle]
   Genes: G8BVF0_TETPH

342. 1-acyl-sn-glycerol-3-phosphate acyltransferase (1-16:0, 2-18:1), lipid particle (No3)
   0.0037037 prot_G8BPH9 [cytoplasm] + pmet_r_2340 [lipid particle] => coenzyme A [lipid particle] + phosphatidate (1-16:0, 2-18:1) [lipid particle]
   Genes: G8BPH9_TETPH

343. 1-acyl-sn-glycerol-3-phosphate acyltransferase (1-16:0, 2-18:1), lipid particle (No4)
   pmet_r_2340 [lipid particle] + 0.0037037 prot_G8BX42 [cytoplasm] => coenzyme A [lipid particle] + phosphatidate (1-16:0, 2-18:1) [lipid particle]
   Genes: G8BX42_TETPH

344. glycerol-3-phosphate acyltransferase (16:1), lipid particle, EC 2.3.1.15, 2.3.1.42
   glycerol 3-phosphate + palmitoleoyl-CoA(4-) => coenzyme A + 1-acyl-sn-glycerol 3-phosphate (16:1)  (lipid particle)
   Genes: G8BZH3_TETPH or G8BYK6_TETPH

345. 1-acyl-sn-glycerol-3-phosphate acyltransferase (1-16:1, 2-18:1), lipid particle (arm)
   oleoyl-CoA + 1-acyl-sn-glycerol 3-phosphate (16:1) => pmet_r_2341  (lipid particle)
   Genes: G8BQG6_TETPH or G8BVF0_TETPH or G8BPH9_TETPH or G8BX42_TETPH

346. 1-acyl-sn-glycerol-3-phosphate acyltransferase (1-16:1, 2-18:1), lipid particle (No1)
   0.0037037 prot_G8BQG6 [cytoplasm] + pmet_r_2341 [lipid particle] => coenzyme A [lipid particle] + phosphatidate (1-16:1, 2-18:1) [lipid particle]
   Genes: G8BQG6_TETPH

347. 1-acyl-sn-glycerol-3-phosphate acyltransferase (1-16:1, 2-18:1), lipid particle (No2)
   0.00015579 prot_G8BVF0 [cytoplasm] + pmet_r_2341 [lipid particle] => coenzyme A [lipid particle] + phosphatidate (1-16:1, 2-18:1) [lipid particle]
   Genes: G8BVF0_TETPH

348. 1-acyl-sn-glycerol-3-phosphate acyltransferase (1-16:1, 2-18:1), lipid particle (No3)
   0.0037037 prot_G8BPH9 [cytoplasm] + pmet_r_2341 [lipid particle] => coenzyme A [lipid particle] + phosphatidate (1-16:1, 2-18:1) [lipid particle]
   Genes: G8BPH9_TETPH

349. 1-acyl-sn-glycerol-3-phosphate acyltransferase (1-16:1, 2-18:1), lipid particle (No4)
   0.0037037 prot_G8BX42 [cytoplasm] + pmet_r_2341 [lipid particle] => coenzyme A [lipid particle] + phosphatidate (1-16:1, 2-18:1) [lipid particle]
   Genes: G8BX42_TETPH

350. glycerol-3-phosphate acyltransferase (18:0), lipid particle, EC 2.3.1.15, 2.3.1.42
   glycerol 3-phosphate + stearoyl-CoA => coenzyme A + 1-acyl-sn-glycerol 3-phosphate (18:0)  (lipid particle)
   Genes: G8BZH3_TETPH or G8BYK6_TETPH

351. 1-acyl-sn-glycerol-3-phosphate acyltransferase (1-18:0, 2-18:1), lipid particle (arm)
   oleoyl-CoA + 1-acyl-sn-glycerol 3-phosphate (18:0) => pmet_r_2342  (lipid particle)
   Genes: G8BQG6_TETPH or G8BVF0_TETPH or G8BPH9_TETPH or G8BX42_TETPH

352. 1-acyl-sn-glycerol-3-phosphate acyltransferase (1-18:0, 2-18:1), lipid particle (No1)
   0.0037037 prot_G8BQG6 [cytoplasm] + pmet_r_2342 [lipid particle] => coenzyme A [lipid particle] + phosphatidate (1-18:0, 2-18:1) [lipid particle]
   Genes: G8BQG6_TETPH

353. 1-acyl-sn-glycerol-3-phosphate acyltransferase (1-18:0, 2-18:1), lipid particle (No2)
   0.00015579 prot_G8BVF0 [cytoplasm] + pmet_r_2342 [lipid particle] => coenzyme A [lipid particle] + phosphatidate (1-18:0, 2-18:1) [lipid particle]
   Genes: G8BVF0_TETPH

354. 1-acyl-sn-glycerol-3-phosphate acyltransferase (1-18:0, 2-18:1), lipid particle (No3)
   0.0037037 prot_G8BPH9 [cytoplasm] + pmet_r_2342 [lipid particle] => coenzyme A [lipid particle] + phosphatidate (1-18:0, 2-18:1) [lipid particle]
   Genes: G8BPH9_TETPH